A KEGG organism pathway
Organism: Cohnella abietis (Prokaryotes > Bacteria > Bacilli > Cohnella)
Derived from the reference map by orthology, which does not show that the pathway is active here.

Reactions
- L-Asparagine => L-Aspartate. L-Asparagine + H2O <=> L-Aspartate + Ammonia (R00485, EC 3.5.1.1). Catalysed by L-asparaginase: KCTCHS21_49000.
- Dhurrin => (S)-4-Hydroxymandelonitrile. Dhurrin + H2O <=> (S)-4-Hydroxymandelonitrile + beta-D-Glucose (R10035, EC 3.2.1.21). Catalysed by beta-glucosidase: KCTCHS21_10950, KCTCHS21_18110, KCTCHS21_41960, bglX (KCTCHS21_52170), KCTCHS21_59120, KCTCHS21_59140.
- Glycine <=> L-Serine. 5,10-Methylenetetrahydrofolate + Glycine + H2O <=> Tetrahydrofolate + L-Serine (R00945, EC 2.1.2.1). Catalysed by glycine hydroxymethyltransferase: glyA (KCTCHS21_56350).
- Prunasin => Mandelonitrile. Prunasin + H2O <=> Mandelonitrile + D-Glucose (R02558, EC 3.2.1.21). Catalysed by beta-glucosidase: KCTCHS21_10950, KCTCHS21_18110, KCTCHS21_41960, bglX, KCTCHS21_59120, KCTCHS21_59140.
- Amygdalin => Prunasin. Prunasin + D-Glucose <=> Amygdalin + H2O (R02985, EC 3.2.1.21). Catalysed by beta-glucosidase: KCTCHS21_10950, KCTCHS21_18110, KCTCHS21_41960, bglX, KCTCHS21_59120, KCTCHS21_59140.
- Lotaustralin => (2R)-2-Hydroxy-2-methylbutanenitrile. Lotaustralin + H2O <=> (2R)-2-Hydroxy-2-methylbutanenitrile + beta-D-Glucose (R10039, EC 3.2.1.21). Catalysed by beta-glucosidase: KCTCHS21_10950, KCTCHS21_18110, KCTCHS21_41960, bglX, KCTCHS21_59120, KCTCHS21_59140.
- Linamarin => Acetone cyanohydrin. Linamarin + H2O <=> Acetone cyanohydrin + beta-D-Glucose (R10040, EC 3.2.1.21). Catalysed by beta-glucosidase: KCTCHS21_10950, KCTCHS21_18110, KCTCHS21_41960, bglX, KCTCHS21_59120, KCTCHS21_59140.

The pathway described above: Cyanoamino acid metabolism - Cohnella abietis
KEGG pathway cohn00460
Class: Metabolism > Metabolism of other amino acids
